Organism: Solanum tuberosum
Source: MapMan bin assignment (Mercator4 v7, UniTato)

Evening element (24):
Soltu.DM.06G032270 LOC102589345 Soltu.DM.04G005260 LOC102577611 Soltu.DM.05G015260 Soltu.DM.06G013470 Soltu.DM.01G025720 Soltu.DM.12G009160 Soltu.DM.06G009240 Soltu.DM.01G035820 Soltu.DM.06G031660 Soltu.DM.06G009180 Soltu.DM.11G023720 Soltu.DM.06G025760 Soltu.DM.10G023770 Soltu.DM.01G034130 Soltu.DM.03G029900 Soltu.DM.08G014030 Soltu.DM.06G003930 Soltu.DM.06G022810 Soltu.DM.01G044350 Soltu.DM.06G009220 Soltu.DM.12G004460 Sotub07g014680

Morning element (6):
- Sotub02g037490
- Soltu.DM.04G005640
- LOC102586089 (transcription factor TCP20)
- Soltu.DM.02G010940
- Soltu.DM.01G003810
- Soltu.DM.04G037670

Core oscillator protein activity (2):
- Soltu.DM.03G024710
- Soltu.DM.10G000090

Time-of-day-dependent transcriptional repressor *(PRR9/7/5) (4):
- Soltu.DM.03G021500
- Soltu.DM.04G018960
- Soltu.DM.10G000040
- Soltu.DM.10G021220

Regulatory protein *(TIC) (1):
- Soltu.DM.09G024160

Day-time regulatory protein *(XCT) (1):
- Soltu.DM.01G050720

Night-time repressor *(COR27/28) (5):
- Soltu.DM.03G017160
- Soltu.DM.04G033650
- LOC102598543 (uncharacterized LOC102598543)
- Soltu.DM.01G047590
- Soltu.DM.10G015020

8 (1):
Soltu.DM.08G019790

MapMan bin: Multi-process regulation > circadian clock system
Identifier: 27.1
Parent bin: Multi-process regulation
Child terms with annotated genes: Multi-process regulation > circadian clock system > evening element regulation (24); Multi-process regulation > circadian clock system > morning element regulation (6); Multi-process regulation > circadian clock system > core oscillator protein activity (2); Multi-process regulation > circadian clock system > time-of-day-dependent transcriptional repressor *(PRR9/7/5) (4); Multi-process regulation > circadian clock system > regulatory protein *(TIC) (1); Multi-process regulation > circadian clock system > day-time regulatory protein *(XCT) (1); Multi-process regulation > circadian clock system > night-time repressor *(COR27/28) (5); 27 > 1 > 8 (1)
